Pyrimidine salvage in Alcanivorax borkumensis SK2

Genome GCF_000009365.1 (Gammaproteobacteria); 5 of 11 orthologous groups present.

- SsnA, Cytosine deaminase (COG0402; EC 3.5.4.1): ABO_RS09045 (WP_011589033.1, 443 aa)
  cytosine + H2O + H(+) = uracil + NH4(+)
- Upp, Uracil phosphoribosyltransferase (COG0035; EC 2.4.2.9): ABO_RS10250 (WP_041705504.1, 208 aa)
  UMP + diphosphate = 5-phospho-alpha-D-ribose 1-diphosphate + uracil
- PyrR, Uracil phosphoribosyltransferase (COG2065; EC 2.4.2.9): ABO_RS00185 (WP_011587334.1, 182 aa)
  UMP + diphosphate = 5-phospho-alpha-D-ribose 1-diphosphate + uracil
- NrdB, Ribonucleotide reductase beta subunit (COG0208; EC 1.17.4.1): ABO_RS03670 (WP_011587995.1, 430 aa), ABO_RS07335 (WP_011588697.1, 370 aa)
  a 2'-deoxyribonucleoside 5'-diphosphate + [thioredoxin]-disulfide + H2O = a ribonucleoside 5'-diphosphate + [thioredoxin]-dithiol
- NrdA, Ribonucleotide reductase alpha subunit (COG0209; EC 1.17.4.1): ABO_RS03675 (WP_011587996.1, 962 aa)
  a 2'-deoxyribonucleoside 5'-diphosphate + [thioredoxin]-disulfide + H2O = a ribonucleoside 5'-diphosphate + [thioredoxin]-dithiol
Not found in this genome: Cdd (COG0295), Udk (COG0572), DeoA (COG0213), Tdk (COG1435), Udp (COG2820), URH1 (COG1957)
